A KEGG organism pathway
Organism: Shewanella livingstonensis (Prokaryotes > Bacteria > other Gammaproteobacteria > Shewanella)
Projected from a reference pathway through KEGG orthologs, so not all of it need apply to this organism.

[Genes]
- EGC82_16825: ribonuclease III [K03685; EC 3.1.26.3]
- EGC82_18920: oligoribonuclease [K13288; EC 3.1.-.-]
- EGC82_10485: serine protein kinase RIO [K07178; EC 2.7.11.1]

The pathway described above: Ribosome biogenesis in eukaryotes - Shewanella livingstonensis
KEGG pathway slj03008
Class: Genetic Information Processing > Translation
